Organism: Streptococcus pneumoniae Taiwan19F-14
Source: SPNE487213Cyc 17.0 (computationally predicted pathway/genome database)

Steps:
1. (R)-mevalonate + 2 NAD+ + coenzyme A => (S)-3-hydroxy-3-methylglutaryl-CoA + 2 NADH + 2 H+ (EC 1.1.1.88)
   enzyme: hydroxymethylglutaryl-CoA reductase, degradative, encoded by SPT_1664; located in cytoplasm
2. (S)-3-hydroxy-3-methylglutaryl-CoA => acetoacetate + acetyl-CoA (EC 4.1.3.4)
   no enzyme is linked to this step in the database

Genes (1): SPT_1664

Pathway name: mevalonate degradation

Identifier: PWY-5074
Pathway class: Carboxylates Degradation
Linked pathways: (R)-mevalonate -> mevalonate pathway I
Evidence: computational
